Flavobacterium_frigidarium_S12_bc09_testmultiplegenomes (TheMEMOLab/SalmonMicrobialGenomeAtlas_SMGA): Peptidoglycan biosynthesis
Organism: Flavobacterium frigidarium
6 reactions and 6 genes.
The model file names no subsystems; reactions are grouped by the subsystem or pathway that their identifiers have in BiGG, VMH, KEGG or MetaCyc, so a group may be only a fragment of its pathway.

- ATP + D-Alanyl-D-alanine + UDP-N-acetylmuramoyl-L-alanyl-gamma-D-glutamyl-L-lysine => H+ + ADP + Phosphate + UDP-N-acetylmuramoyl-L-alanyl-gamma-D-glutamyl-L-lysyl-D-alanyl-D-alanine in the cytosol. UDP N acetylmuramoyl L alanyl D glutamyl L lysine alanyl D alanine (EC 6.3.2.10), encoded by Flavobacterium_frigidarium_S12_bc09__testmultiplegenomes.RAST.CDS.3062 or Flavobacterium_frigidarium_S12_bc09__testmultiplegenomes.RAST.CDS.2763.
- UDP-N-acetylmuramoyl-L-alanyl-gamma-D-glutamyl-L-lysyl-D-alanyl-D-alanine + Undecaprenyl phosphate <=> UMP + Undecaprenyl-diphospho-N-acetylmuramoyl-L-alanyl-gamma-D-glutamyl-L-lysyl-D-alanyl-D-alanine in the cytosol. UDPMurAcoyl L Ala D gamma Glu L Lys D Ala D Ala undecaprenyl phosphate phospho N acetylmuramoyl pentapeptide transferase (EC 2.7.8.13), encoded by Flavobacterium_frigidarium_S12_bc09__testmultiplegenomes.RAST.CDS.528.
- UDP-N-acetyl-D-glucosamine + Undecaprenyl-diphospho-N-acetylmuramoyl-L-alanyl-gamma-D-glutamyl-L-lysyl-D-alanyl-D-alanine <=> UDP + Undecaprenyl-diphospho-N-acetylmuramoyl-(N-acetylglucosamine)-L-alanyl-gamma-D-glutamyl-L-lysyl-D-alanyl-D-alanine in the cytosol. UDP N acetyl D glucosamine N acetyl alpha D muramyloyl L Ala gamma D Glu L Lys D Ala D Ala diphosphoundecaprenol 4 beta N acetylglucosaminlytransferase (EC 2.4.1.227), encoded by Flavobacterium_frigidarium_S12_bc09__testmultiplegenomes.RAST.CDS.266 or Flavobacterium_frigidarium_S12_bc09__testmultiplegenomes.RAST.CDS.531.
- UDP-N-acetylmuramoyl-L-alanyl-D-glutamyl-meso-2,6-diaminopimeloyl-D-alanyl-D-alanine + Undecaprenyl phosphate <=> UMP + Undecaprenyl-diphospho-N-acetylmuramoyl-L-alanyl-D-glutamyl-meso-2,6-diaminopimeloyl-D-alanyl-D-alanine in the cytosol. UDP N acetylmuramoyl L alanyl gamma D glutamyl meso 2 6 diaminopimeloyl D alanyl D alanine undecaprenyl phosphate phospho N acetylmuramoyl pentapeptide transferase (EC 2.7.8.13), encoded by Flavobacterium_frigidarium_S12_bc09__testmultiplegenomes.RAST.CDS.528.
- UDP-N-acetyl-D-glucosamine + Undecaprenyl-diphospho-N-acetylmuramoyl-L-alanyl-D-glutamyl-meso-2,6-diaminopimeloyl-D-alanyl-D-alanine <=> UDP + Undecaprenyl-diphospho-N-acetylmuramoyl-(N-acetylglucosamine)-L-ala-D-glu-meso-2,6-diaminopimeloyl-D-ala-D-ala in the cytosol. UDP N acetyl D glucosamine undecaprenyl diphospho N acetylmuramoyl L alanyl gamma D glutamyl meso 2 6 diaminopimeloyl D alanyl D alanine 4 beta N acetylglucosaminlytransferase (EC 2.4.1.227), encoded by Flavobacterium_frigidarium_S12_bc09__testmultiplegenomes.RAST.CDS.531 or Flavobacterium_frigidarium_S12_bc09__testmultiplegenomes.RAST.CDS.266.
- H2O + Undecaprenyl diphosphate => 2 H+ + Phosphate + Undecaprenyl phosphate in the cytosol. undecaprenyl diphosphate phosphohydrolase (EC 3.6.1.27), encoded by Flavobacterium_frigidarium_S12_bc09__testmultiplegenomes.RAST.CDS.226.